EMBL GEMs Ancylobacter rudongensis CGMCC 1 1761: Glycolysis
Organism: Ancylobacter rudongensis CGMCC 1 1761
3 reactions and 3 genes.
The model file names no subsystems; reactions are grouped by the subsystem or pathway that their identifiers have in BiGG, VMH, KEGG or MetaCyc, so a group may be only a fragment of its pathway.

1. Dehydrogluconokinase (2DHGLCK), EC 2.7.1.13
   ATP + 2 H+ + 2-Dehydro-D-gluconate -> ADP + 6-Phospho-2-dehydro-D-gluconate  (cytosol)

2. Phosphogluconate 2 dehydrogenase (PGLCNDH), EC 1.1.1.43
   Nicotinamide adenine dinucleotide phosphate - reduced + 6-Phospho-2-dehydro-D-gluconate <-> 6-Phospho-D-gluconate + 2 H+ + Nicotinamide adenine dinucleotide phosphate  (cytosol)
   Genes: WP_091438134.1

3. GADktpp, EC 1.1.99.3
   Flavin adenine dinucleotide oxidized [cytosol] + D-Gluconate [periplasm] <-> Flavin adenine dinucleotide reduced [cytosol] + 2-Dehydro-D-gluconate [periplasm]
   Genes: WP_091439090.1 and WP_091441957.1